Organism: Pedococcus badiiscoriae. Proteins placed by automatic annotation (unreviewed entries).

Sub-pathway: L-leucine from 3-methyl-2-oxobutanoate
Step 1 of 4: 2-isopropylmalate synthase (EC 2.3.3.13). Genes: leuA (BJ986_002622, A0A852WPH5)
  3-methyl-2-oxobutanoate + acetyl-CoA + H2O = (2S)-2-isopropylmalate + CoA + H(+) [RHEA:21524]
Step 2 of 4: 3-isopropylmalate dehydratase (EC 4.2.1.33). Genes: leuD (BJ986_000466, A0A852WAY8), leuC (BJ986_000467, A0A852WBF6)
  (2R,3S)-3-isopropylmalate = (2S)-2-isopropylmalate [RHEA:32287]
Step 3 of 4: 3-isopropylmalate dehydrogenase (EC 1.1.1.85). Genes: leuB (BJ986_000484, A0A852W9V4)
  (2R,3S)-3-isopropylmalate + NAD(+) = 4-methyl-2-oxopentanoate + CO2 + NADH [RHEA:32271]
Step 4 of 4: branched-chain-amino-acid transaminase (EC 2.6.1.42). Genes: BJ986_000483 (A0A852WKI1)
  L-valine + 2-oxoglutarate = 3-methyl-2-oxobutanoate + L-glutamate [RHEA:24813]
  L-leucine + 2-oxoglutarate = 4-methyl-2-oxopentanoate + L-glutamate [RHEA:18321]
  L-isoleucine + 2-oxoglutarate = (S)-3-methyl-2-oxopentanoate + L-glutamate [RHEA:24801]

Pathway: L-leucine biosynthesis (amino-acid biosynthesis) in Pedococcus badiiscoriae.
